One subsystem of 74940 (GEMsforTrophicLevels), a genome-scale metabolic model of Oncorhynchus tshawytscha: 4 reactions and 4 genes.

- 3 O2 + 2 protoporphyrinogen IX → 6 H2O + 2 protoporphyrin in the mitochondria. Protoporphyrinogen Oxidase, Mitochondrial (EC 1.3.3.4), encoded by ppox or ENSOTSG00005032715 or LOC112245878. PMID 8771201.
- Fe2+ + protoporphyrin → 2 H+ + heme in the mitochondria. Ferrochelatase, Mitochondrial (EC 4.99.1.1), encoded by fech. PMID 7983009.
- 1.5 O2 + protoporphyrinogen IX → 3 H2O + protoporphyrin in the cytosol. Protoporphyrinogen Oxidase (Aerobic), no gene assigned. PMID 21749716.
- Fe2+ + protoporphyrin → 2 H+ + heme in the cytosol. Ferrochelatase, Cytosol, no gene assigned. PMID 21749716.

Genes: fech, ppox, ENSOTSG00005032715, LOC112245878

Subsystem: Heme synthesis